# Valine, leucine and isoleucine biosynthesis - Aurantimicrobium sp. MWH-Uga1
KEGG pathway auw00290
Organism: Aurantimicrobium sp. MWH-Uga1 (Prokaryotes > Bacteria > Actinomycetota > Aurantimicrobium)
Genes are placed on KEGG's reference pathway by orthology. The organism may not use every step.
Class: Metabolism > Amino acid metabolism

Valine/isoleucine biosynthesis, pyruvate => valine / 2-oxobutanoate => isoleucine (module M00019, complete in this genome):
1. Pyruvate => (S)-2-Acetolactate. (S)-2-Acetolactate + CO2 <=> 2 Pyruvate (R00226, EC 2.2.1.6). Catalysed by acetolactate synthase I/II/III large subunit: ilvB1 (AURUGA1_01097); acetolactate synthase I/III small subunit: ilvH (AURUGA1_01096).
2. (S)-2-Acetolactate <=> 3-Hydroxy-3-methyl-2-oxobutanoic acid (R05071, EC 1.1.1.86). Catalysed by ketol-acid reductoisomerase: ilvC (AURUGA1_01095).
3. 3-Hydroxy-3-methyl-2-oxobutanoic acid <=> (R)-2,3-Dihydroxy-3-methylbutanoate. (R)-2,3-Dihydroxy-3-methylbutanoate + NADP+ <=> 3-Hydroxy-3-methyl-2-oxobutanoic acid + NADPH + H+ (R04440, EC 1.1.1.86). Catalysed by ketol-acid reductoisomerase: ilvC.
Alternative to steps 2-3: (S)-2-Acetolactate => (R)-2,3-Dihydroxy-3-methylbutanoate. (R)-2,3-Dihydroxy-3-methylbutanoate + NADP+ <=> (S)-2-Acetolactate + NADPH + H+ (R04439, EC 1.1.1.86). Catalysed by ketol-acid reductoisomerase: ilvC.
4. (R)-2,3-Dihydroxy-3-methylbutanoate => 3-Methyl-2-oxobutanoic acid. (R)-2,3-Dihydroxy-3-methylbutanoate <=> 3-Methyl-2-oxobutanoic acid + H2O (R04441, EC 4.2.1.9). Catalysed by dihydroxy-acid dehydratase: ilvD (AURUGA1_01098).
5. 3-Methyl-2-oxobutanoic acid => L-Valine. L-Valine + 2-Oxoglutarate <=> 3-Methyl-2-oxobutanoic acid + L-Glutamate (R01214, EC 2.6.1.42). Catalysed by branched-chain amino acid aminotransferase: ilvE (AURUGA1_01090).
6. New starting compound: 2-Oxobutanoate => (S)-2-Aceto-2-hydroxybutanoate. Pyruvate + 2-Oxobutanoate <=> (S)-2-Aceto-2-hydroxybutanoate + CO2 (R08648, EC 2.2.1.6). Catalysed by acetolactate synthase I/II/III large subunit: ilvB1; acetolactate synthase I/III small subunit: ilvH.
7. (S)-2-Aceto-2-hydroxybutanoate <=> (R)-3-Hydroxy-3-methyl-2-oxopentanoate (R05069, EC 1.1.1.86). Catalysed by ketol-acid reductoisomerase: ilvC.
8. (R)-3-Hydroxy-3-methyl-2-oxopentanoate <=> (R)-2,3-Dihydroxy-3-methylpentanoate. (R)-2,3-Dihydroxy-3-methylpentanoate + NADP+ <=> (R)-3-Hydroxy-3-methyl-2-oxopentanoate + NADPH + H+ (R05068, EC 1.1.1.86). Catalysed by ketol-acid reductoisomerase: ilvC.
9. (R)-2,3-Dihydroxy-3-methylpentanoate => (S)-3-Methyl-2-oxopentanoic acid. (R)-2,3-Dihydroxy-3-methylpentanoate <=> (S)-3-Methyl-2-oxopentanoic acid + H2O (R05070, EC 4.2.1.9). Catalysed by dihydroxy-acid dehydratase: ilvD.
10. (S)-3-Methyl-2-oxopentanoic acid => L-Isoleucine. L-Isoleucine + 2-Oxoglutarate <=> (S)-3-Methyl-2-oxopentanoic acid + L-Glutamate (R02199, EC 2.6.1.42). Catalysed by branched-chain amino acid aminotransferase: ilvE.

Leucine biosynthesis, 2-oxoisovalerate => 2-oxoisocaproate (module M00432, complete in this genome):
1. 3-Methyl-2-oxobutanoic acid + Acetyl-CoA => alpha-Isopropylmalate. alpha-Isopropylmalate + CoA <=> Acetyl-CoA + 3-Methyl-2-oxobutanoic acid + H2O (R01213, EC 2.3.3.13). Catalysed by 2-isopropylmalate synthase: leuA (AURUGA1_00774).
2. alpha-Isopropylmalate <=> (2R,3S)-3-Isopropylmalate. alpha-Isopropylmalate <=> 2-Isopropylmaleate + H2O (R03968, EC 4.2.1.33). Catalysed by 3-isopropylmalate/(R)-2-methylmalate dehydratase large subunit: leuC (AURUGA1_01083); 3-isopropylmalate/(R)-2-methylmalate dehydratase small subunit: leuD (AURUGA1_01082). Then: (2R,3S)-3-Isopropylmalate <=> 2-Isopropylmaleate + H2O (R04001, EC 4.2.1.33). Catalysed by 3-isopropylmalate/(R)-2-methylmalate dehydratase large subunit: leuC; 3-isopropylmalate/(R)-2-methylmalate dehydratase small subunit: leuD.
3. (2R,3S)-3-Isopropylmalate => 4-Methyl-2-oxopentanoate. (2R,3S)-3-Isopropylmalate + NAD+ <=> (2S)-2-Isopropyl-3-oxosuccinate + NADH + H+ (R04426, EC 1.1.1.85). Catalysed by 3-isopropylmalate dehydrogenase: leuB (AURUGA1_01091). Then: 4-Methyl-2-oxopentanoate + CO2 <=> (2S)-2-Isopropyl-3-oxosuccinate (R01652). Non-enzymatic.

Isoleucine biosynthesis, pyruvate => 2-oxobutanoate (module M00535, partly present):
1. Pyruvate => (R)-2-Methylmalate. Reaction R07399. No gene is listed for this step.
2. (R)-2-Methylmalate => 2-Methylmaleate. (R)-2-Methylmalate <=> 2-Methylmaleate + H2O (R03896, EC 4.2.1.35). Catalysed by 3-isopropylmalate/(R)-2-methylmalate dehydratase large subunit: leuC; 3-isopropylmalate/(R)-2-methylmalate dehydratase small subunit: leuD.
3. 2-Methylmaleate => D-erythro-3-Methylmalate. 2-Methylmaleate + H2O <=> D-erythro-3-Methylmalate (R03898, EC 4.2.1.35). Catalysed by 3-isopropylmalate/(R)-2-methylmalate dehydratase large subunit: leuC; 3-isopropylmalate/(R)-2-methylmalate dehydratase small subunit: leuD.
4. D-erythro-3-Methylmalate => 2-Oxobutanoate. 2-Oxobutanoate + CO2 + NADH + H+ <=> D-erythro-3-Methylmalate + NAD+ (R00994, EC 1.1.1.85). Catalysed by 3-isopropylmalate dehydrogenase: leuB.

Further reactions:
L-Threonine => 2-Oxobutanoate. L-Threonine <=> 2-Oxobutanoate + Ammonia (R00996, EC 4.3.1.19). Catalysed by threonine dehydratase: tdcB (AURUGA1_00388).
L-Leucine <=> 4-Methyl-2-oxopentanoate. L-Leucine + 2-Oxoglutarate <=> 4-Methyl-2-oxopentanoate + L-Glutamate (R01090, EC 2.6.1.42). Catalysed by branched-chain amino acid aminotransferase: ilvE.

Modules complete in this genome:
Valine/isoleucine biosynthesis, pyruvate => valine / 2-oxobutanoate => isoleucine (M00019)
Isoleucine biosynthesis, threonine => 2-oxobutanoate => isoleucine (M00570)
Leucine biosynthesis, 2-oxoisovalerate => 2-oxoisocaproate (M00432)
